# Glycoside Hydrolase family GH5_20

CAZy family.
Activities in Family: : [retaining] arabinoxylan-specific endo-β-1,4-xylanase (EC 3.2.1.-); [retaining] β-1,3-glucanase (EC 3.2.1.-); β-1,3-mannanase (EC 3.2.1.-); β-rutinosidase /α-L-rhamnose-(1,6)-β-D-glucosidase (EC 3.2.1.-); Endo-β-1,4-glucanase (xanthanase) (EC 3.2.1.-); Glucomannan-specific endo-β-1,4-glucanase (EC 3.2.1.-); Mannan exo-β-1,4-mannosidase (EC 3.2.1.-); Steryl β-glucosidase (EC 3.2.1.104); Endoglycosylceramidase (EC 3.2.1.123); Chitosanase (EC 3.2.1.132); β-D-galactofuranosidase (EC 3.2.1.146); β-primeverosidase (EC 3.2.1.149); Oligoxyloglucan reducing-end-specific cellobiohydrolase (EC 3.2.1.150); Xyloglucan-specific endo-β-1,4-glucanase / endo-xyloglucanase (EC 3.2.1.151); Endo-β-1,6-galactanase (EC 3.2.1.164); Hesperidin 6-O-α-L-rhamnosyl-β-glucosidase (EC 3.2.1.168); β-glucosidase (EC 3.2.1.21); β-galactosidase (EC 3.2.1.23); β-mannosidase (EC 3.2.1.25); Xylan β-1,4-xylosidase (EC 3.2.1.37); Endo-β-1,3-glucanase / laminarinase (EC 3.2.1.39); Endo-β-1,4-glucanase (EC 3.2.1.4); β-glucosylceramidase (EC 3.2.1.45); β-galactosylceramidase (EC 3.2.1.46); β-N-acetylhexosaminidase (EC 3.2.1.52); α-L-arabinofuranosidase (EC 3.2.1.55); Exo-β-1,3-glucanase (EC 3.2.1.58); Endo-β-1,3(4)-glucanase / lichenase-laminarinase (EC 3.2.1.6); Lichenase / endo-β-1,3-1,4-glucanase (EC 3.2.1.73); Exo-β-1,4-glucanase / cellodextrinase (EC 3.2.1.74); Endo-β-1,6-glucanase (EC 3.2.1.75); Endo-β-1,4-mannanase (EC 3.2.1.78); Endo-β-1,4-xylanase (EC 3.2.1.8); Cellobiohydrolase (EC 3.2.1.91);
Activities in Sub Family: No known activity in this subfamily.
Mechanism: Retaining e
Clan: GH-A
3D Structure Status: ( β / α ) 8 barrel
Catalytic Nucleophile/Base: Glu (experimental)
Catalytic Proton Donor: Glu (experimental)
Note: Once known as cellulase family A; many members have been assigned to subfamilies as described by Aspeborg et al. (2012) BMC Evol Biol. 12(1):186 (PMID: 22992189).